# Cornified envelope formation - Bipolaris oryzae
KEGG pathway bor04382
Organism: Bipolaris oryzae (Eukaryotes > Fungi > Ascomycetes > Dothideomycetes)
Projected from a reference pathway through KEGG orthologs, so not all of it need apply to this organism.
Class: Organismal Systems > Development and regeneration

Genes:
- COCMIDRAFT_105874: hypothetical protein [K08745; EC 6.2.1.-]
- COCMIDRAFT_3176: hypothetical protein [K08745; EC 6.2.1.-]
- COCMIDRAFT_3550: hypothetical protein [K08745; EC 6.2.1.-]
- COCMIDRAFT_917: hypothetical protein [K08745; EC 6.2.1.-]
- COCMIDRAFT_5986: hypothetical protein [K00654; EC 2.3.1.50]
- COCMIDRAFT_87364: hypothetical protein [K00654; EC 2.3.1.50]
- COCMIDRAFT_89820: hypothetical protein [K04708; EC 1.1.1.102]
- COCMIDRAFT_4669: glycosyltransferase family 21 protein [K00720; EC 2.4.1.80]
- COCMIDRAFT_26566: hypothetical protein [K08726; EC 3.3.2.10, 3.1.3.76]
- COCMIDRAFT_3129: hypothetical protein [K08726; EC 3.3.2.10, 3.1.3.76]
- COCMIDRAFT_97004: hypothetical protein [K08726; EC 3.3.2.10, 3.1.3.76]
- COCMIDRAFT_39619: glycoside hydrolase family 30 protein [K01201; EC 3.2.1.45]
- COCMIDRAFT_21781: hypothetical protein [K04382; EC 3.1.3.16]
- COCMIDRAFT_33233: hypothetical protein [K03456]
- COCMIDRAFT_108447: hypothetical protein [K04354]
- COCMIDRAFT_103447: hypothetical protein [K11584]
- COCMIDRAFT_38739: hypothetical protein [K01481; EC 3.5.3.15]
- COCMIDRAFT_105949: hypothetical protein [K01372; EC 3.4.22.40]
